# Cell wall organisation > cutin and suberin > biosynthesis regulation > transcription factor (SHN)

Organism: Ananas comosus
Source: MapMan bin assignment (PLAZA 5.0)

Genes assigned to this bin (1):
- LOC109710665 (ethylene-responsive transcription factor WIN1)

Identifier: 21.9.3.1
Parent bin: Cell wall organisation > cutin and suberin > biosynthesis regulation
